Carbohydrate-active enzymes of one genome, by CAZy family (locus or protein name [GenBank protein]).
Glycoside Hydrolases (GH) in 36 proteins; GlycosylTransferases (GT) in 49 proteins; Carbohydrate Esterases (CE) in 3 proteins; Carbohydrate-Binding Modules (CBM) in 9 proteins

GH1
  LRJ86_16400 [UJM86340.1]
GH3
  LRJ86_07990 (NagZ) [UJM88218.1]
  LRJ86_17450 [UJM86537.1]
GH13
  LRJ86_12335 [UJM85564.1]
  LRJ86_12305 [UJM85558.1]
  LRJ86_12695 (fragment) [UJM85634.1]
  LRJ86_12290 [UJM85555.1]
GH17
  LRJ86_17830 [UJM86611.1]
GH17+GT2
  LRJ86_12725 [UJM85640.1]
GH18+CE4+GT2
  LRJ86_07845 [UJM88195.1]
GH20
  LRJ86_17415 [UJM86531.1]
GH23
  LRJ86_17825 [UJM86610.1]
  LRJ86_11555 [UJM85411.1]
  LRJ86_10995 [UJM85305.1]
GH23+CBM50
  LRJ86_04760 [UJM87623.1]
  LRJ86_08165 [UJM88248.1]
GH30
  LRJ86_00280 [UJM86786.1]
GH31
  LRJ86_12310 [UJM85559.1]
GH36
  LRJ86_13940 [UJM85871.1]
GH37
  LRJ86_00350 [UJM86800.1]
GH39
  LRJ86_12320 [UJM85561.1]
GH50
  LRJ86_14030 [UJM85889.1]
GH65
  LRJ86_01515 [UJM87018.1]
  LRJ86_01530 (PgmB) [UJM87021.1]
GH73
  LRJ86_11865 (FlgJ) [UJM85472.1]
GH92
  LRJ86_16790 [UJM86414.1]
  LRJ86_01480 [UJM88497.1]
GH94
  LRJ86_17115 [UJM86473.1]
GH103
  LRJ86_00065 (MltB) [UJM86746.1]
GH144
  LRJ86_17120 [UJM86474.1]
  LRJ86_16425 [UJM86345.1]
GHnc
  LRJ86_08970 [UJM88394.1]
  LRJ86_05355 (MltG) [UJM87734.1]
GT2
  LRJ86_02650 [UJM87231.1]
  LRJ86_02630 [UJM87227.1]
  LRJ86_01010 [UJM86925.1]
  LRJ86_15885 (fragment) [UJM86246.1]
  LRJ86_01825 [UJM88500.1]
  LRJ86_15605 [UJM88589.1]
  LRJ86_14795 [UJM86040.1]
  LRJ86_12145 [UJM85526.1]
  LRJ86_01005 [UJM86924.1]
  LRJ86_02645 [UJM87230.1]
  LRJ86_00965 [UJM86916.1]
  LRJ86_01380 [UJM86994.1]
  LRJ86_18355 [UJM86712.1]
  LRJ86_15315 [UJM86138.1]
  LRJ86_15300 [UJM86135.1]
  LRJ86_15305 [UJM86136.1]
  LRJ86_02655 [UJM87232.1]
  LRJ86_16380 [UJM86336.1]
GT4
  LRJ86_04845 [UJM87639.1]
  LRJ86_12190 [UJM85535.1]
  LRJ86_01420 [UJM87001.1]
  LRJ86_12690 [UJM85633.1]
  LRJ86_01415 [UJM87000.1]
  LRJ86_18360 [UJM86713.1]
  LRJ86_12200 [UJM85537.1]
  LRJ86_00955 [UJM86914.1]
  LRJ86_02635 [UJM87228.1]
  LRJ86_18345 [UJM86710.1]
  LRJ86_12185 [UJM85534.1]
GT9
  LRJ86_05235 [UJM87713.1]
GT19
  LRJ86_03225 (LpxB) [UJM87335.1]
GT28
  LRJ86_13170 (MurG) [UJM85725.1]
GT30
  LRJ86_18375 (WaaA) [UJM86715.1]
GT51
  LRJ86_12640 (MrcB) [UJM85623.1]
  LRJ86_01085 (MtgA) [UJM86938.1]
  LRJ86_17480 (PbpC) [UJM86543.1]
  LRJ86_13540 [UJM85793.1]
GT84+GH189+GH94
  LRJ86_16155 [UJM86293.1]
GT119
  LRJ86_13175 (FtsW) [UJM85726.1]
  LRJ86_00060 (RodA) [UJM86745.1]
GT121
  LRJ86_15290 [UJM86133.1]
  LRJ86_12170 [UJM85531.1]
  LRJ86_18350 [UJM86711.1]
GTnc
  LRJ86_12165 [UJM85530.1]
  LRJ86_15295 [UJM86134.1]
  LRJ86_16555 [UJM86371.1]
  LRJ86_12210 [UJM85539.1]
CE9
  LRJ86_17255 (NagA) [UJM86500.1]
CE11
  LRJ86_13140 (LpxC) [UJM85719.1]
CBM34+GH13
  LRJ86_12315 [UJM85560.1]
CBM50
  LRJ86_15520 [UJM88588.1]
  LRJ86_12260 [UJM85549.1]
  LRJ86_09765 [UJM85070.1]
  LRJ86_08260 [UJM88552.1]
  LRJ86_15265 [UJM86129.1]
  LRJ86_00130 [UJM86757.1]

This is Rhodanobacter denitrificans FW107-2APBS1.